Menaquinone biosynthesis in Achromobacter aloeverae

Class: Quinol/quinone metabolism. Proteins placed by automatic annotation (unreviewed entries).

Sub-pathway: menaquinol from 1,4-dihydroxy-2-naphthoate
Step 2 of 2: demethylmenaquinone methyltransferase (EC 2.1.1.163); 2-methoxy-6-polyprenyl-1,4-benzoquinol methylase (EC 2.1.1.201). Genes: ubiE (C7R54_25225, A0A4Q1HFN0)
  a 2-demethylmenaquinol + S-adenosyl-L-methionine = a menaquinol + S-adenosyl-L-homocysteine + H(+) [RHEA:42640]
  a 2-methoxy-6-(all-trans-polyprenyl)benzene-1,4-diol + S-adenosyl-L-methionine = a 5-methoxy-2-methyl-3-(all-trans-polyprenyl)benzene-1,4-diol + S-adenosyl-L-homocysteine + H(+) [RHEA:28286]
